Organism: Sedimenticola selenatireducens. Proteins placed by automatic annotation (unreviewed entries).

Sub-pathway: phosphatidylglycerol from CDP-diacylglycerol
Step 2 of 2: phosphatidylglycerophosphatase (EC 3.1.3.27). Genes: FHP88_18050 (A0A557RWL3)
  a 1,2-diacyl-sn-glycero-3-phospho-(1'-sn-glycero-3'-phosphate) + H2O = a 1,2-diacyl-sn-glycero-3-phospho-(1'-sn-glycerol) + phosphate [RHEA:33751]

Pathway: phosphatidylglycerol biosynthesis (phospholipid metabolism) in Sedimenticola selenatireducens.
